Organism: Mus musculus (translated from human by orthology)
Evidence: text mining, prediction, high-throughput screens or automatic expansion of pathway diagrams; not curated as such by hand

Text-mined or predicted regulation:
- Creb3 induces transcription of [this gene product] [ExTRI; PMID 22004728]
- Transcription factors without a cited paper, each regulates transcription of [this gene product]: Cebpa, Ctcf, E2f1, E2f4, Foxa1, Foxp1, Gata2, Hnf4a, Mitf, Tfap2c [PAZAR, DoRothEA confidence D]; Elk1 [ReMap, DoRothEA confidence D]; Elk4 [ENCODE-proximal, ReMap, DoRothEA confidence D]; Ets1 [JASPAR, PAZAR, DoRothEA confidence C]; Fos [HOCOMOCO, PAZAR, DoRothEA confidence C]; Gata1, Nrf1 [ENCODE-proximal]; Stat1 [ARACNe-GTEx, PAZAR, DoRothEA confidence D]

Target: Arf4
Identifier: P61750
Protein name: ADP-ribosylation factor 4